Glycosylphosphatidylinositol-anchor biosynthesis in Tetradesmus obliquus

Class: Glycolipid biosynthesis. Proteins placed by automatic annotation (unreviewed entries).

Other members. Genes: BQ4739_LOCUS1473 (A0A383V7K9), BQ4739_LOCUS7104 (A0A383VMD2), BQ4739_LOCUS7616 (A0A383VS25), BQ4739_LOCUS7635 (A0A383VS51), BQ4739_LOCUS8767 (A0A383VVH0), BQ4739_LOCUS11467 (A0A383W0W6), BQ4739_LOCUS16149 (A0A383WEY0), BQ4739_LOCUS17079 (A0A383WGT5), BQ4739_LOCUS17667 (A0A383WJG4), BQ4739_LOCUS19173 (A0A383WN45)
